Organism: Lentzea albidocapillata. Proteins placed by automatic annotation (unreviewed entries).

Sub-pathway: 2-oxobutanoate from L-threonine
Step 1 of 1: threonine ammonia-lyase (EC 4.3.1.19). Genes: ilvA (SAMN05660733_06018, A0A1W2FGG0)
  L-threonine = 2-oxobutanoate + NH4(+) [RHEA:22108]

Sub-pathway: 2-oxobutanoate from pyruvate
Step 1 of 3: (R)-citramalate synthase (EC 2.3.3.21). Genes: SAMN05660733_03405 (A0A1W2DX94)
  pyruvate + acetyl-CoA + H2O = (3R)-citramalate + CoA + H(+) [RHEA:19045]

Sub-pathway: L-isoleucine from 2-oxobutanoate
Step 1 of 4: acetolactate synthase (EC 2.2.1.6). Genes: SAMN05660733_03391 (A0A1W2DX66), SAMN05660733_03392 (A0A1W2DYD1), SAMN05660733_04816 (A0A1W2EZZ3), SAMN05660733_04815 (A0A1W2F1B5)
  2 pyruvate + H(+) = (2S)-2-acetolactate + CO2 [RHEA:25249]
Step 2 of 4: ketol-acid reductoisomerase (NADP(+)) (EC 1.1.1.86); ketol-acid reductoisomerase [NAD(P)(+)] (EC 1.1.1.383). Genes: ilvC (SAMN05660733_03393, A0A1W2DY75)
  (2R)-2,3-dihydroxy-3-methylbutanoate + NADP(+) = (2S)-2-acetolactate + NADPH + H(+) [RHEA:22068]
  (2R,3R)-2,3-dihydroxy-3-methylpentanoate + NADP(+) = (S)-2-ethyl-2-hydroxy-3-oxobutanoate + NADPH + H(+) [RHEA:13493]
Step 3 of 4: dihydroxy-acid dehydratase (EC 4.2.1.9). Genes: ilvD (SAMN05660733_02411, A0A1W2CWJ5), ilvD (SAMN05660733_03388, A0A1W2DWY6)
  (2R,3R)-2,3-dihydroxy-3-methylpentanoate = (S)-3-methyl-2-oxopentanoate + H2O [RHEA:27694]
  (2R)-2,3-dihydroxy-3-methylbutanoate = 3-methyl-2-oxobutanoate + H2O [RHEA:24809]
Step 4 of 4: branched-chain-amino-acid transaminase (EC 2.6.1.42). Genes: SAMN05660733_04761 (A0A1W2EZ82)
  L-leucine + 2-oxoglutarate = 4-methyl-2-oxopentanoate + L-glutamate [RHEA:18321]
  L-valine + 2-oxoglutarate = 3-methyl-2-oxobutanoate + L-glutamate [RHEA:24813]
  L-isoleucine + 2-oxoglutarate = (S)-3-methyl-2-oxopentanoate + L-glutamate [RHEA:24801]

Pathway: L-isoleucine biosynthesis (amino-acid biosynthesis) in Lentzea albidocapillata.
